Fatty acid beta-oxidation in Rhizoclosmatium globosum

Class: Lipid metabolism. Proteins placed by automatic annotation (unreviewed entries).

Member: enoyl-CoA hydratase 2 (EC 4.2.1.119); (3R)-hydroxyacyl-CoA dehydrogenase (EC 1.1.1.n12). Genes: BCR33DRAFT_686069 (A0A1Y2B0W8)
  a (3R)-3-hydroxyacyl-CoA = a (2E)-enoyl-CoA + H2O [RHEA:26526]
  a (3R)-3-hydroxyacyl-CoA + NAD(+) = a 3-oxoacyl-CoA + NADH + H(+) [RHEA:32711]
Other members. Genes: BCR33DRAFT_685220 (A0A1Y2B8I4)
